Propanoate degradation in Bifidobacterium thermophilum RBL67

Class: Organic acid metabolism. Proteins placed by automatic annotation (unreviewed entries).

Member: aconitate hydratase (EC 4.2.1.3); 2-methylisocitrate dehydratase (EC 4.2.1.99). Genes: D805_0711 (M4REK5)
  citrate = D-threo-isocitrate [RHEA:10336]
  (2S,3R)-3-hydroxybutane-1,2,3-tricarboxylate = 2-methyl-cis-aconitate + H2O [RHEA:17941]
Member: 3-isopropylmalate dehydratase (EC 4.2.1.33). Genes: leuC (D805_0264, M4RAP8)
  (2R,3S)-3-isopropylmalate = (2S)-2-isopropylmalate [RHEA:32287]
